One subsystem of Path2Models BMID000000140919, a genome-scale metabolic model of Xenopus laevis: 1 reaction and 2 genes.
The model assigns no subsystems; reactions are grouped by the KEGG pathway of their KEGG reaction, so a group may be only a fragment of its pathway. Arrows are two-way because the pipeline did not curate directions.

reaction | equation | compartment | EC | gene rule | PMID
L-tyrosine:2-oxoglutarate aminotransferase | 2-oxoglutarate + L-tyrosine zwitterion <=> 3-(4-hydroxyphenyl)pyruvate + L-glutamate | intracellular | 2.6.1.1, 2.6.1.5, 2.6.1.57, 2.6.1.9 | got2.L or got1.S | -

Subsystem: Novobiocin biosynthesis